L-proline degradation into L-glutamate in Pseudoxanthomonas wuyuanensis

Class: Amino-acid degradation. Proteins placed by automatic annotation (unreviewed entries).

Sub-pathway: L-glutamate from L-proline
Step 2 of 2: L-glutamate gamma-semialdehyde dehydrogenase (EC 1.2.1.88); proline dehydrogenase (EC 1.5.5.2). Genes: SAMN06296416_107122 (A0A286D9X7)
  L-glutamate 5-semialdehyde + NAD(+) + H2O = L-glutamate + NADH + 2 H(+) [RHEA:30235]
  L-proline + a quinone = (S)-1-pyrroline-5-carboxylate + a quinol + H(+) [RHEA:23784]
